Organism: Bradyrhizobium archetypum. Proteins placed by automatic annotation (unreviewed entries).

Sub-pathway: L-homocysteine from S-adenosyl-L-homocysteine
Step 1 of 1: adenosylhomocysteinase (EC 3.13.2.1). Genes: ahcY (HCN50_31610, A0A7Y4M5B1)
  S-adenosyl-L-homocysteine + H2O = L-homocysteine + adenosine [RHEA:21708]

Pathway: L-homocysteine biosynthesis (amino-acid biosynthesis) in Bradyrhizobium archetypum.
